Organism: Gossypium hirsutum
Source: MapMan bin assignment (PLAZA 5.0)

Genes assigned to this bin (2):
- Gohir.A02G094000
- Gohir.D02G104300

MapMan bin: Protein biosynthesis > ribosome biogenesis > small ribosomal subunit (SSU) > SSU processome > pre-40S ribosomal subunit nuclear assembly > assembly factor (Rrp9/YAO1)
Identifier: 17.1.3.2.1.8
Parent bin: Protein biosynthesis > ribosome biogenesis > small ribosomal subunit (SSU) > SSU processome > pre-40S ribosomal subunit nuclear assembly
